RNA biosynthesis > RNA polymerase I-dependent transcription
Lupinus albus, MapMan bin assignment (PLAZA 5.0)

Identifier: 15.2
Parent bin: RNA biosynthesis
Child terms with annotated genes: RNA biosynthesis > RNA polymerase I-dependent transcription > basal transcription factor (TFIa/RRN3) (2); RNA biosynthesis > RNA polymerase I-dependent transcription > transcription initiation factor (BRP1) (1); RNA biosynthesis > RNA polymerase I-dependent transcription > transcription initiation factor (CCG/MEE12) (1); RNA biosynthesis > RNA polymerase I-dependent transcription > CCG-interacting transcriptional regulator (CBP) (2); RNA biosynthesis > RNA polymerase I-dependent transcription > TFIf basal transcription factor heterodimer (2); RNA biosynthesis > RNA polymerase I-dependent transcription > transcription termination factor (TTF1) (1)

RNA biosynthesis > RNA polymerase I-dependent transcription > basal transcription factor (TFIa/RRN3) (2):
- Lalb_Chr05g0229501
- Lalb_Chr09g0334501

RNA biosynthesis > RNA polymerase I-dependent transcription > transcription initiation factor (BRP1) (1):
- Lalb_Chr09g0322521

RNA biosynthesis > RNA polymerase I-dependent transcription > transcription initiation factor (CCG/MEE12) (1):
- Lalb_Chr14g0368981

RNA biosynthesis > RNA polymerase I-dependent transcription > CCG-interacting transcriptional regulator (CBP) (2):
- Lalb_Chr05g0218931
- Lalb_Chr16g0384501

RNA biosynthesis > RNA polymerase I-dependent transcription > TFIf basal transcription factor heterodimer (2):
Lalb_Chr08g0233321, Lalb_Chr15g0079851

RNA biosynthesis > RNA polymerase I-dependent transcription > transcription termination factor (TTF1) (1):
Lalb_Chr01g0022221
